Organism: Erigeron canadensis
Source: MapMan bin assignment (PLAZA 5.0)

Genes assigned to this bin (5):
ECA232G0007, ECA234G1495, ECA236G1537, ECA236G2979, ECA248G3363

MapMan bin: RNA processing > pre-mRNA splicing > spliceosome-associated non-snRNP factor activities > splicing factor (SR30/34)
Identifier: 16.2.6.1
Parent bin: RNA processing > pre-mRNA splicing > spliceosome-associated non-snRNP factor activities
